phytate degradation I

Organism: Zea mays CML277
Source: MaizeGDB_E2P2_CML277 E2P2 pathway table (computationally predicted pathway/genome database)

Identifier: PWY-4702
Pathway class: Phytate Degradation
Evidence in the reference record: experimental
References: PMID 10879469, 12405789

Summary (from the reference record of this pathway):
General Information: Phytate (phytic acid) is the most abundant myo-inositol phosphate (hexakisphosphate) in plant cells. Phytate serves as a storage form of myo-inositol, phosphate and mineral nutrients for utilization during seed germination and seedling growth. It is deposited within single-membrane storage organelles referred to as protein bodies and is usually present as mixed complexes with minerals (K+, Mg2+, Ca2+, Fe2+, Zn2+) known as phytin [PMID 11590064, 8744268]. Up to 80% of the total seed phosphorus is stored in phytin [PMID 15700415]. Although phytate is found in large quantities in seeds, it is also present in other plant tissues and organs such as pollen, roots, tuber and turions (for review see [PMID 14568069]). The potential of phytate to form very stable complexes with mineral and proteins confers upon this molecule its notorious antinutritional properties. Humans and monogastric animals lack the hydrolytic phytases in their digestive tract. Therefore, the high concentrations of phytate in food grains and its ability to chelate mineral cations compromise mineral absorption. Undigested phytate in animal waste also contributes to eutrophication and environmental phosphorus pollution [PMID 11590064, 11906835]. The degradation of phytate is achieved by a group of enzymes called phytases which have been mostly studied in microorganisms and plants. Phytases belong to a special class of phosphomonoesterases and are capable of initiating the stepwise release of phosphate from phytate. Phytases are used to reduce the level of phosphate pollution in areas of intensive animal production. Addition of adequate amounts of microbial phytases in animal feed improves the utilization of phosphate from phytate, allowing for a reduction in inorganic phosphate supplementation in the diets for simple-stomached animals. As a result, the fecal phosphate excretion of these animals may be reduced by up to 50%. Finally, phytases can improve the nutritional value of plant-based foods (especially grains) by increasing the availability of the minerals chelated in phytin. This Pathway in Plants: The degradation of phytate into myo-inositol phosphate intermediates and, finally, myo-inositol, is performed by phytases which catalyze the removal of all the phosphate residues of the phytate molecule in a sequential order. Each myo-inositol intermediate is released from the enzyme and may become a substrate for further hydrolysis [PMID 12405789]. To date two main types of phytases have been described: 3-phytases (myo-inositol hexakisphosphate 3-phosphorylase, EC 3.1.3.8) and 4-phytases (myo-inositol hexakisphosphate 6-phosphorylase, EC 3.1.3.26), which lead to the production of Ins(1,2,4,5,6)P5 and Ins(1,2,3,5,6)P5, respectively, from phytate. The main phytate degradation route elucidated in legumes, cereals, Saccharomyces cerevisiae and Pseudomonas, then, goes from the conversion of either of these two compounds to Ins(1,2,5,6)P4, Ins(1,2,6)P3 and Ins(1,2)P2 [PMID 12405789]. A minor route proceeds through the dephosphorylation of Ins(1,2,3,5,6)P5 to Ins(1,2,3,6)P4. This minor branch results from lesser activities from the same enzymes involved in the catalysis of the reaction of the main branch, rather than that of the activity of a different set of enzymes [PMID 12405789, 10879469]. Note on Inositol Phosphates: Inositol phosphates containing the (1,2,3)-trisphosphate cluster are iron-binding antioxidants [PMID 9034232], and Ins(1,2,3,6)P4 has a structure that is moderately effective in opening calcium channels [PMID 9160166, 8141257]. In addition, Ins(1,2,6)P3 has anti-inflammatory and antisecretory properties.

Reaction steps:
1. phytate + H2O => D-myo-inositol (1,2,3,5,6) pentakisphosphate + phosphate (EC 3.1.3.26; RXN-7241)
   no enzyme is linked to this step in the database
2. D-myo-inositol (1,2,3,5,6) pentakisphosphate + H2O => D-myo-inositol (1,2,3,6) tetrakisphosphate + phosphate (RXN-7247)
   no enzyme is linked to this step in the database
3. D-myo-inositol (1,2,3,6) tetrakisphosphate + H2O => D-myo-inositol (1,2,3) trisphosphate + phosphate (RXN-7248)
   no enzyme is linked to this step in the database
4. D-myo-inositol (1,2,3) trisphosphate + H2O => D-myo-inositol (1,2) bisphosphate + phosphate (EC 3.1.3.62; RXN-7250)
   enzyme: multiple inositol-polyphosphate phosphatase, encoded by Zm00024ab063130
5. D-myo-inositol (1,2,3,6) tetrakisphosphate + H2O => D-myo-inositol (1,2,6) trisphosphate + phosphate (RXN-7249)
   no enzyme is linked to this step in the database
   follows step 2
6. phytate + H2O => D-myo-inositol (1,2,4,5,6)-pentakisphosphate + phosphate (EC 3.1.3.8; RXN0-1001)
   enzyme: 3-phytase, encoded by Zm00024ab065470, Zm00024ab179590
7. D-myo-inositol (1,2,4,5,6)-pentakisphosphate + H2O => D-myo-inositol (1,2,5,6) tetrakisphosphate + phosphate (RXN-7243)
   no enzyme is linked to this step in the database
8. D-myo-inositol (1,2,3,5,6) pentakisphosphate + H2O => D-myo-inositol (1,2,5,6) tetrakisphosphate + phosphate (RXN-7242)
   no enzyme is linked to this step in the database
   follows step 1
9. D-myo-inositol (1,2,5,6) tetrakisphosphate + H2O => D-myo-inositol (1,2,6) trisphosphate + phosphate (RXN-7244)
   no enzyme is linked to this step in the database
   follows step 7
10. D-myo-inositol (1,2,6) trisphosphate + H2O => D-myo-inositol (1,2) bisphosphate + phosphate (RXN-7245)
   no enzyme is linked to this step in the database
   follows step 5
11. D-myo-inositol (1,2) bisphosphate + H2O => 1D-myo-inositol 1-monophosphate + phosphate (EC 3.1.3; RXN-7251)
   no enzyme is linked to this step in the database
   follows step 4
12. H2O + 1D-myo-inositol 1-monophosphate => myo-inositol + phosphate (EC 3.1.3.25; RXN0-5408)
   no enzyme is linked to this step in the database
13. D-myo-inositol (1,2) bisphosphate + H2O => 1D-myo-inositol 2-monophosphate + phosphate (EC 3.1.3.62; RXN-7246)
   no enzyme is linked to this step in the database
   follows step 4, 10
14. 1D-myo-inositol 2-monophosphate + H2O => myo-inositol + phosphate (EC 3.1.3.25; RXN-7253)
   enzyme: inositol-phosphate phosphatase, encoded by Zm00024ab050170, Zm00024ab210650, Zm00024ab340400

Genes (6): Zm00024ab063130, Zm00024ab065470, Zm00024ab179590, Zm00024ab050170, Zm00024ab210650, Zm00024ab340400
